Pathway: Viral life cycle - HIV-1 - Streptococcus uberis
KEGG pathway sub03250
Organism: Streptococcus uberis (Prokaryotes > Bacteria > Bacilli > Streptococcus)
Genes are placed on KEGG's reference pathway by orthology. The organism may not use every step.
Class: Genetic Information Processing > Information processing in viruses

## Genes
* SUB0477: putative cyclophilin type peptidyl-prolyl cis-trans isomerase [K03767; EC 5.2.1.8]
